MapMan bin: Phytohormone action > salicylic acid > biosynthesis > isochorismate synthase
Species: Solanum lycopersicum
Database: MapMan bin assignment (MapMan store resource 539)
Identifier: 11.8.1.1
Parent bin: Phytohormone action > salicylic acid > biosynthesis

Genes assigned to this bin (1):
- LOC778225 (isochorismate synthase)
